Organism: Cephalotus follicularis. Proteins placed by automatic annotation (unreviewed entries).

Other members. Genes: CFOL_v3_02052 (A0A1Q3AS21), CFOL_v3_04490 (A0A1Q3AZI0)

Pathway: sucrose metabolism (glycan biosynthesis) in Cephalotus follicularis.
